Protein biosynthesis > ribosome biogenesis > small ribosomal subunit (SSU) > SSU processome > pre-40S ribosomal subunit nuclear assembly > UtpB module > assembly factor (TOZ)
Marchantia polymorpha, MapMan bin assignment (PLAZA 5.0)

Identifier: 17.1.3.2.1.3.4
Parent bin: Protein biosynthesis > ribosome biogenesis > small ribosomal subunit (SSU) > SSU processome > pre-40S ribosomal subunit nuclear assembly > UtpB module

Genes assigned to this bin (1):
- Mapoly0155s0010
